Organism: Flavobacterium sangjuense. Proteins placed by automatic annotation (unreviewed entries).

Member: phosphatidylglycerol--prolipoprotein diacylglyceryl transferase (EC 2.5.1.145). Genes: lgt (GS03_01992, A0A4V1CC73)
  L-cysteinyl-[prolipoprotein] + a 1,2-diacyl-sn-glycero-3-phospho-(1'-sn-glycerol) = an S-1,2-diacyl-sn-glyceryl-L-cysteinyl-[prolipoprotein] + sn-glycerol 1-phosphate + H(+) [RHEA:56712]

Pathway: lipoprotein biosynthesis (diacylglyceryl transfer) (protein modification) in Flavobacterium sangjuense.
